L-tryptophan biosynthesis in Clostridium bornimense

Class: Amino-acid biosynthesis. Proteins placed by automatic annotation (unreviewed entries).

Sub-pathway: L-tryptophan from chorismate
Step 1 of 5: anthranilate synthase (EC 4.1.3.27). Genes: trpE (CM240_0744, W6RWB6)
  chorismate + L-glutamine = anthranilate + pyruvate + L-glutamate + H(+) [RHEA:21732]
Step 2 of 5: anthranilate phosphoribosyltransferase (EC 2.4.2.18). Genes: trpD (CM240_0746, W6RTJ2)
  N-(5-phospho-beta-D-ribosyl)anthranilate + diphosphate = 5-phospho-alpha-D-ribose 1-diphosphate + anthranilate [RHEA:11768]
Step 3 of 5: phosphoribosylanthranilate isomerase (EC 5.3.1.24). Genes: trpF (CM240_0748, W6RUE7)
  N-(5-phospho-beta-D-ribosyl)anthranilate = 1-(2-carboxyphenylamino)-1-deoxy-D-ribulose 5-phosphate [RHEA:21540]
Step 4 of 5: indole-3-glycerol-phosphate synthase (EC 4.1.1.48). Genes: CM240_0747 (W6S0W4)
  1-(2-carboxyphenylamino)-1-deoxy-D-ribulose 5-phosphate + H(+) = (1S,2R)-1-C-(indol-3-yl)glycerol 3-phosphate + CO2 + H2O [RHEA:23476]
Step 5 of 5: tryptophan synthase (EC 4.2.1.20). Genes: trpB1 (CM240_0062, W6RRN6), trpB3 (CM240_0749, W6RWC0), trpA (CM240_0750, W6SE67)
  (1S,2R)-1-C-(indol-3-yl)glycerol 3-phosphate + L-serine = D-glyceraldehyde 3-phosphate + L-tryptophan + H2O [RHEA:10532]
